L-tyrosine biosynthesis in Edaphobacillus lindanitolerans

Class: Amino-acid biosynthesis. Proteins placed by automatic annotation (unreviewed entries).

Sub-pathway: (4-hydroxyphenyl)pyruvate from prephenate (NAD(+) route)
Step 1 of 1: prephenate dehydrogenase (EC 1.3.1.12). Genes: SAMN05428946_0076 (A0A1U7PL14)
  prephenate + NAD(+) = 3-(4-hydroxyphenyl)pyruvate + CO2 + NADH [RHEA:13869]
